Phenylalanine metabolism - Rhodococcus erythropolis CCM2595
KEGG pathway rey00360
Organism: Rhodococcus erythropolis CCM2595 (Prokaryotes > Bacteria > Actinomycetota > Rhodococcus)
The steps and any description are KEGG's general ones. This genome's genes are matched to them by orthology.
Class: Metabolism > Amino acid metabolism

Phenylacetate degradation, phenylaxetate => acetyl-CoA/succinyl-CoA (module M00878, partly present):
1. Phenylacetic acid => Phenylacetyl-CoA. ATP + Phenylacetic acid + CoA <=> AMP + Diphosphate + Phenylacetyl-CoA (R02539, EC 6.2.1.30). Catalysed by phenylacetate-CoA ligase: O5Y_26435.
2. Phenylacetyl-CoA => 2-(1,2-Epoxy-1,2-dihydrophenyl)acetyl-CoA. Phenylacetyl-CoA + Oxygen + NADPH + H+ <=> 2-(1,2-Epoxy-1,2-dihydrophenyl)acetyl-CoA + H2O + NADP+ (R09838, EC 1.14.13.149). Catalysed by ring-1,2-phenylacetyl-CoA epoxidase subunit PaaA: paaA (O5Y_26460); ring-1,2-phenylacetyl-CoA epoxidase subunit PaaB: paaB (O5Y_26455); ring-1,2-phenylacetyl-CoA epoxidase subunit PaaC: O5Y_26450; ring-1,2-phenylacetyl-CoA epoxidase subunit PaaD: O5Y_26445; ring-1,2-phenylacetyl-CoA epoxidase subunit PaaE: O5Y_26440.
3. 2-(1,2-Epoxy-1,2-dihydrophenyl)acetyl-CoA <=> 2-Oxepin-2(3H)-ylideneacetyl-CoA (R09837, EC 5.3.3.18). Catalysed by 2-(1,2-epoxy-1,2-dihydrophenyl)acetyl-CoA isomerase: O5Y_11370, O5Y_23205, O5Y_26465.
4. 2-Oxepin-2(3H)-ylideneacetyl-CoA => 3-Oxo-5,6-dehydrosuberyl-CoA semialdehyde. 2-Oxepin-2(3H)-ylideneacetyl-CoA + H2O <=> 3-Oxo-5,6-dehydrosuberyl-CoA semialdehyde (R09836, EC 3.3.2.12). Catalysed by oxepin-CoA hydrolase / 3-oxo-5,6-dehydrosuberyl-CoA semialdehyde dehydrogenase: O5Y_26485.
5. 3-Oxo-5,6-dehydrosuberyl-CoA semialdehyde => 3-Oxo-5,6-dehydrosuberyl-CoA. 3-Oxo-5,6-dehydrosuberyl-CoA semialdehyde + NADP+ + H2O <=> 3-Oxo-5,6-dehydrosuberyl-CoA + NADPH + H+ (R09820, EC 1.2.1.91). Catalysed by oxepin-CoA hydrolase / 3-oxo-5,6-dehydrosuberyl-CoA semialdehyde dehydrogenase: O5Y_26485.
6. 3-Oxo-5,6-dehydrosuberyl-CoA => 5-Carboxy-2-pentenoyl-CoA. 3-Oxo-5,6-dehydrosuberyl-CoA + CoA <=> 5-Carboxy-2-pentenoyl-CoA + Acetyl-CoA (R09839, EC 2.3.1.223). Catalysed by 2-(1,2-epoxy-1,2-dihydrophenyl)acetyl-CoA isomerase: O5Y_11370, O5Y_23205, O5Y_26465.
7. 5-Carboxy-2-pentenoyl-CoA => (3S)-3-Hydroxyadipyl-CoA. 5-Carboxy-2-pentenoyl-CoA + H2O <=> (3S)-3-Hydroxyadipyl-CoA (R06942, EC 4.2.1.17). Catalysed by enoyl-CoA hydratase: O5Y_11075, O5Y_18350.
8. (3S)-3-Hydroxyadipyl-CoA => 3-Oxoadipyl-CoA. (3S)-3-Hydroxyadipyl-CoA + NAD+ <=> 3-Oxoadipyl-CoA + NADH + H+ (R06941, EC 1.1.1.157). Catalysed by 3-hydroxybutyryl-CoA dehydrogenase: O5Y_07495, O5Y_23735, O5Y_26470.
9. 3-Oxoadipyl-CoA => Succinyl-CoA. Reaction R00829. No gene is listed for this step.

Trans-cinnamate degradation, trans-cinnamate => acetyl-CoA (module M00545, partly present):
1. trans-Cinnamate => cis-3-(3-Carboxyethenyl)-3,5-cyclohexadiene-1,2-diol. trans-Cinnamate + Oxygen + NADH + H+ <=> cis-3-(3-Carboxyethenyl)-3,5-cyclohexadiene-1,2-diol + NAD+ (R06783, EC 1.14.12.19). Catalysed by 3-phenylpropionate/trans-cinnamate dioxygenase ferredoxin reductase component: O5Y_03645, O5Y_17660.
2. cis-3-(3-Carboxyethenyl)-3,5-cyclohexadiene-1,2-diol => trans-2,3-Dihydroxycinnamate. Reaction R06785. No gene is listed for this step.
3. From the substrate of step 1: trans-Cinnamate => trans-3-Hydroxycinnamate. Reaction R06781. No gene is listed for this step.
4. trans-3-Hydroxycinnamate => trans-2,3-Dihydroxycinnamate. trans-3-Hydroxycinnamate + Oxygen + NADH + H+ <=> trans-2,3-Dihydroxycinnamate + H2O + NAD+ (R06787, EC 1.14.13.127). Catalysed by 3-(3-hydroxy-phenyl)propionate hydroxylase: O5Y_18240.
5. trans-2,3-Dihydroxycinnamate => 2-Hydroxy-6-ketononatrienedioate. Reaction R06788. No gene is listed for this step.
6. 2-Hydroxy-6-ketononatrienedioate => 2-Hydroxy-2,4-pentadienoate. Reaction R06789. No gene is listed for this step.
7. 2-Hydroxy-2,4-pentadienoate => 4-Hydroxy-2-oxopentanoate. 2-Hydroxy-2,4-pentadienoate + H2O <=> 4-Hydroxy-2-oxopentanoate (R02601, EC 4.2.1.80). Catalysed by 2-keto-4-pentenoate hydratase: O5Y_03590, O5Y_27505.
8. 4-Hydroxy-2-oxopentanoate => Acetaldehyde. Acetaldehyde + Pyruvate <=> 4-Hydroxy-2-oxopentanoate (R00750, EC 4.1.3.39). Catalysed by 4-hydroxy 2-oxovalerate aldolase: O5Y_03600, O5Y_27515.
9. Acetaldehyde <=> Acetyl-CoA. Acetaldehyde + CoA + NAD+ <=> Acetyl-CoA + NADH + H+ (R00228, EC 1.2.1.10). Catalysed by acetaldehyde dehydrogenase: O5Y_03595, O5Y_27510.

Further reactions:
3-(3-Hydroxyphenyl)propanoic acid => 3-(2,3-Dihydroxyphenyl)propanoate. 3-(3-Hydroxyphenyl)propanoic acid + Oxygen + NADH + H+ <=> 3-(2,3-Dihydroxyphenyl)propanoate + H2O + NAD+ (R06786, EC 1.14.13.127). Catalysed by 3-(3-hydroxy-phenyl)propionate hydroxylase: O5Y_18240.
Phenylpropanoate => cis-3-(Carboxy-ethyl)-3,5-cyclo-hexadiene-1,2-diol. Phenylpropanoate + Oxygen + NADH + H+ <=> cis-3-(Carboxy-ethyl)-3,5-cyclo-hexadiene-1,2-diol + NAD+ (R06782, EC 1.14.12.19). Catalysed by 3-phenylpropionate/trans-cinnamate dioxygenase ferredoxin reductase component: O5Y_03645, O5Y_17660.
Phenylacetyl-CoA => Phenylacetic acid. Phenylacetyl-CoA + H2O <=> Phenylacetic acid + CoA (R09840, EC 3.1.2.-). Catalysed by acyl-CoA thioesterase: O5Y_26495.
Phenylpyruvate <=> L-Phenylalanine. L-Phenylalanine + 2-Oxoglutarate <=> Phenylpyruvate + L-Glutamate (R00694, EC 2.6.1.9). Catalysed by histidinol-phosphate aminotransferase: O5Y_01495, O5Y_15750, O5Y_16815, O5Y_24320.
D-Phenylalanine => Phenylpyruvate. D-Phenylalanine + H2O + Quinone <=> Phenylpyruvate + Ammonia + Hydroquinone (R01374, EC 1.4.5.1). Catalysed by D-amino-acid dehydrogenase: O5Y_07220.
Phenylpyruvate => 2-Hydroxyphenylacetate. Phenylpyruvate + Oxygen <=> 2-Hydroxyphenylacetate + CO2 (R01372, EC 1.13.11.27). Catalysed by 4-hydroxyphenylpyruvate dioxygenase: O5Y_23970.
Phenylacetaldehyde <=> Phenylacetic acid. Phenylacetaldehyde + NAD+ + H2O <=> Phenylacetic acid + NADH + H+ (R02536, EC 1.2.1.39). Catalysed by phenylacetaldehyde dehydrogenase: O5Y_08730.
2-Phenylacetamide => Phenylacetic acid. 2-Phenylacetamide + H2O <=> Phenylacetic acid + Ammonia (R02540, EC 3.5.1.4). Catalysed by amidase: O5Y_00745, amiE (O5Y_02370), O5Y_17190, O5Y_17900, O5Y_23700, O5Y_25815, O5Y_27290, O5Y_27750, O5Y_27795, O5Y_28375, O5Y_28510.
L-Phenylalanine => 2-Phenylacetamide. L-Phenylalanine + Oxygen <=> 2-Phenylacetamide + CO2 (R00698, EC 1.11.1.21). Catalysed by catalase-peroxidase: O5Y_05620.
Phenethylamine <=> Phenylacetaldehyde. Phenethylamine + Oxygen + H2O <=> Phenylacetaldehyde + Ammonia + Hydrogen peroxide (R02613, EC 1.4.3.4). Catalysed by monoamine oxidase: O5Y_05870.
Phenylethyl alcohol <=> Phenylacetaldehyde. Phenylethyl alcohol + NAD+ <=> Phenylacetaldehyde + NADH + H+ (R02611, EC 1.1.1.90). Catalysed by aryl-alcohol dehydrogenase: O5Y_22645.
